One subsystem of AGORA2 Pseudomonas aeruginosa PA7, a genome-scale metabolic model of Pseudomonas aeruginosa PA7, version 2.01: 17 reactions and 34 genes.
Reactions are grouped by the subsystem they have in other AGORA2 strains.

1. 5aizc decarboxylase, EC 4.1.1.21
   5-amino-1-(5-phospho-D-ribosyl)imidazole-4-carboxylate + H+ → 5-amino-1-(5-phospho-D-ribosyl)imidazole + CO2  (cytoplasm)
   Genes: (PSPA7_RS29630 and PSPA7_RS29625) or PSPA7_RS29625 or PSPA7_RS29630

2. Adenosine Deaminase, EC 3.5.4.4
   Adenosine + H2O + H+ → Inosine + Ammonium  (cytoplasm)
   Genes: PSPA7_RS01075 or WP_011979187.1

3. Purine-Nucleoside Phosphorylase (Inosine), EC 2.4.2.1, 2.4.2.15
   Inosine + phosphate ⇌ Hypoxanthine + alpha-D-Ribose 1-phosphate  (cytoplasm)
   Genes: PSPA7_RS01910 or nadC [WP_003152758.1]

4. Purine-Nucleoside Phosphorylase (Deoxyinosine), EC 2.4.2.1, 2.4.2.4
   Deoxyinosine + phosphate ⇌ 2-Deoxy-D-ribose 1-phosphate + Hypoxanthine  (cytoplasm)
   Genes: PSPA7_RS01910

5. Purine-Nucleoside Phosphorylase (Deoxyadenosine), EC 2.4.2.1
   2-deoxyadenosine + phosphate ⇌ 2-Deoxy-D-ribose 1-phosphate + Adenine  (cytoplasm)
   Genes: PSPA7_RS01910

6. Purine-Nucleoside Phosphorylase (Deoxyguanosine), EC 2.4.2.1, 2.4.2.4
   Deoxyguanosine + phosphate ⇌ 2-Deoxy-D-ribose 1-phosphate + Guanine  (cytoplasm)
   Genes: PSPA7_RS01910

7. Guanine Deaminase, EC 3.5.4.3
   Guanine + H2O + H+ → Ammonium + Xanthine  (cytoplasm)
   Genes: PSPA7_RS01045 or PSPA7_RS18130 or PSPA7_RS01010 or WP_003156109.1 or WP_012076367.1 or PSPA7_RS01075 or WP_011979187.1

8. xanthine phosphoribosyltransferase, EC 2.4.2.22, 2.4.2.8
   5-Phospho-alpha-D-ribose 1-diphosphate + Xanthine → Diphosphate + Xanthosine 5-phosphate  (cytoplasm)
   Genes: PSPA7_RS25245 or B7D75_RS23940 [WP_003094967.1] or PSPA7_RS28970 or WP_012077919.1

9. Xanthine:NAD+ Oxidoreductase, EC 1.17.1.4
   H2O + NAD+ + Xanthine → H+ + NADH + Urate  (cytoplasm)
   Genes: PSPA7_RS15920 or (PSPA7_RS18120 and PSPA7_RS18115 and PSPA7_RS18115)

10. urate[c]:oxygen oxidoreductase, EC 1.7.3.3
   H2O + O2 + Urate → 5-Hydroxyisourate + Hydrogen peroxide  (cytoplasm)
   Genes: WP_003089494.1

11. 5-Hydroxyisourate amidohydrolase
   5-Hydroxyisourate + H2O ⇌ 5-Hydroxy-2-oxo-4-ureido-2,5-dihydro-1H-imidazole-5-carboxylate + H+  (cytoplasm)
   Genes: PSPA7_RS07730 or WP_012078091.1 or PSPA7_RS30255 or WP_012073997.1 or PSPA7_RS02385 or WP_012074780.1

12. Purine-Nucleoside Phosphorylase (Guanosine), EC 2.4.2.1, 2.4.2.15
   Guanosine + phosphate ⇌ Guanine + alpha-D-Ribose 1-phosphate  (cytoplasm)
   Genes: PSPA7_RS01910 or nadC [WP_003152758.1]

13. adenosine hydrolase, EC 3.2.2.8
   Adenosine + H2O → Adenine + D-ribose  (cytoplasm)
   Genes: PSPA7_RS01050 or WP_041025277.1 or PSPA7_RS02540

14. Allantoate amidinohydrolase, EC 3.5.3.4
   allantoate + H2O ⇌ (-)-Ureidoglycolate + Urea  (cytoplasm)
   Genes: PSPA7_RS18160 or WP_012076372.1 or WP_012075015.1

15. Ureidoglycine aminohydrolase, EC 3.5.3.26
   H2O + Ureidoglycine ⇌ Ammonium + (-)-Ureidoglycolate  (cytoplasm)
   Genes: WP_012073920.1 or PSPA7_RS01805

16. 5-Nucleotidase (IMP), EC 3.1.3.5, 3.1.3.99
   H2O + IMP → Inosine + phosphate  (cytoplasm)
   Genes: WP_011979083.1

17. 5-Ureido-4-imidazole carboxylate hydrolase
   5-Ureido-4-imidazole carboxylate + H2O + 2 H+ ⇌ 4-Amino-5-imidazolecarboxylic acid + CO2 + Ammonium  (cytoplasm)
   Genes: PSPA7_RS01805 or WP_012073920.1

Genes: PSPA7_RS29630, PSPA7_RS29625, PSPA7_RS07730, WP_012078091.1, PSPA7_RS30255, WP_012073997.1, PSPA7_RS02385, WP_012074780.1, PSPA7_RS01075, WP_011979187.1, PSPA7_RS01050, WP_041025277.1, PSPA7_RS02540, PSPA7_RS18160, WP_012076372.1, WP_012075015.1, PSPA7_RS01045, PSPA7_RS18130, PSPA7_RS01010, WP_003156109.1, WP_012076367.1, WP_011979083.1, PSPA7_RS01910, nadC, PSPA7_RS01805, WP_012073920.1, WP_003089494.1, PSPA7_RS25245, B7D75_RS23940, PSPA7_RS28970, WP_012077919.1, PSPA7_RS15920, PSPA7_RS18120, PSPA7_RS18115

Subsystem: Purine catabolism